Protoheme biosynthesis in Mesorhizobium wenxiniae

Class: Porphyrin-containing compound metabolism. Proteins placed by automatic annotation (unreviewed entries).

Sub-pathway: protoheme from protoporphyrin-IX
Step 1 of 1: protoporphyrin ferrochelatase (EC 4.98.1.1); coproporphyrin ferrochelatase (EC 4.99.1.9). Genes: hemH (CIT31_01870, A0A271KQD0)
  heme b + 2 H(+) = protoporphyrin IX + Fe(2+) [RHEA:22584]
  Fe-coproporphyrin III + 2 H(+) = coproporphyrin III + Fe(2+) [RHEA:49572]
